Organism: Fragaria vesca

Inferred computationally, by protein orthology, from the curated rice pathway; names of forms and residue numbers follow that pathway's proteins.

Steps:

1. trans->(E)-beta-caryophyllene+diphosphate
FAPP → PPi + (E)-beta-caryophyllene
Takes place in: plastid stroma
Catalysed by: Homologues of ent-sandaracopimaradiene synthase (LOC_OS12G30824.1), carbon-oxygen lyase activity, acting on phosphates (EC 4.2.3)
Where:
  FAPP = 2-trans,6-trans-farnesyl diphosphate(3-)
  (E)-beta-caryophyllene = (-)-beta-caryophyllene
  Homologues of ent-sandaracopimaradiene synthase (LOC_OS12G30824.1) = any of mrna19699.1-v1.0-hybrid, mrna19690.1-v1.0-hybrid

Participating genes (2): mrna19690.1-v1.0-hybrid, mrna19699.1-v1.0-hybrid

Name of the pathway: Oleoresin sesquiterpene volatiles biosynthesis
Plant Reactome R-FVE-1119328; GO: sesquiterpene biosynthetic process (GO:0051762)

Parent pathway: Secondary metabolism